A KEGG organism pathway
Organism: Luidia clathrata (European starfish) (Eukaryotes > Animals > other Deuterostomes > Echinoderms)
The steps and any description are KEGG's general ones. This genome's genes are matched to them by orthology.

## Genes
- 117291666: single-stranded DNA-binding protein, mitochondrial-like [K03111]
- 117304468: ribonuclease H1-like [K03469; EC 3.1.26.4]
- 117290438: replication protein A 70 kDa DNA-binding subunit-like [K07466]
- 117303601: proliferating cell nuclear antigen-like [K04802]
- 117291908: DNA replication ATP-dependent helicase/nuclease DNA2-like [K10742; EC 5.6.2.3, 3.1.-.-]
- 117289067: flap endonuclease 1-like [K04799; EC 3.1.-.-]
- 117292468: DNA ligase 1-like [K10747; EC 6.5.1.1, 6.5.1.6, 6.5.1.7]
- 117298532: DNA polymerase alpha catalytic subunit-like [K02320; EC 2.7.7.7]
- 117292906: DNA polymerase alpha subunit B-like [K02321]
- 117291241: DNA primase small subunit-like isoform X1 [K02684; EC 2.7.7.102]
- 117291130: DNA primase large subunit-like [K02685]
- 117304301: DNA primase large subunit-like [K02685]
- 117305118: DNA polymerase delta catalytic subunit-like [K02327; EC 2.7.7.7]
- 117292637: DNA polymerase delta subunit 2-like [K02328]
- 117298979: DNA polymerase delta subunit 3-like [K03504]
- 117290843: DNA polymerase delta subunit 4-like [K03505]
- 117301395: DNA polymerase epsilon catalytic subunit A-like [K02324; EC 2.7.7.7]
- 117300277: DNA polymerase epsilon subunit 2-like isoform X1 [K02325; EC 2.7.7.7]
- 117303260: DNA polymerase epsilon subunit 3-like [K02326; EC 2.7.7.7]
- 117297399: DNA polymerase epsilon subunit 4-like [K03506; EC 2.7.7.7]
- 117305882: DNA replication licensing factor mcm2-like isoform X1 [K02540; EC 5.6.2.3]
- 117300857: zygotic DNA replication licensing factor mcm3-like [K02541; EC 5.6.2.3]
- 117289478: DNA replication licensing factor mcm4-A-like [K02212; EC 5.6.2.3]
- 117290095: DNA replication licensing factor mcm5-like [K02209; EC 5.6.2.3]
- 117288474: zygotic DNA replication licensing factor mcm6-B-like [K02542; EC 5.6.2.3]
- 117299017: DNA replication licensing factor mcm7-B-like [K02210; EC 5.6.2.3]
- 117304626: replication protein A 32 kDa subunit-B-like isoform X1 [K10739]
- 117300173: replication protein A 14 kDa subunit-like [K10740]
- 117300776: replication factor C subunit 1-like [K10754]
- 117290723: replication factor C subunit 2-like [K10755]
- 117298477: replication factor C subunit 4-like [K10755]
- 117290274: replication factor C subunit 5-like [K10756]
- 117293800: replication factor C subunit 3-like [K10756]
- 117294460: ribonuclease H2 subunit A-like isoform X1 [K10743; EC 3.1.26.4]
- 117298786: ribonuclease H2 subunit B-like [K10744]
- 117288227: ribonuclease H2 subunit C-like [K10745]

This pathway is DNA replication - Luidia clathrata (European starfish).
KEGG pathway arun03030
Class: Genetic Information Processing > Replication and repair

A complex network of interacting proteins and enzymes is required for DNA replication. Generally, DNA replication follows a multistep enzymatic pathway. At the DNA replication fork, a DNA helicase (DnaB or MCM complex) precedes the DNA synthetic machinery and unwinds the duplex parental DNA in cooperation with the SSB or RPA. On the leading strand, replication occurs continuously in a 5 to 3 direction, whereas on the lagging strand, DNA replication occurs discontinuously by synthesis and joining of short Okazaki fragments. In prokaryotes, the leading strand replication apparatus consists of a DNA polymerase (pol III core), a sliding clamp (beta), and a clamp loader (gamma delta complex). The DNA primase (DnaG) is needed to form RNA primers. Normally, during replication of the lagging-strand DNA template, an RNA primer is removed either by an RNase H or by the 5 to 3 exonuclease activity of DNA pol I, and the DNA ligase joins the Okazaki fragments. In eukaryotes, three DNA polymerases (alpha, delta, and epsilon) have been identified. DNA primase forms a permanent complex with DNA polymerase alpha. PCNA and RFC function as a clamp and a clamp loader. FEN 1 and RNase H1 remove the RNA from the Okazaki fragments and DNA ligase I joins the DNA.
